Organism: Amborella trichopoda
Source: MapMan bin assignment (PLAZA 5.0)

Genes assigned to this bin (1):
- ATR0829G012

MapMan bin: Photosynthesis > calvin cycle > phosphoribulokinase
Identifier: 1.2.11
Parent bin: Photosynthesis > calvin cycle
